Organism: Dioscorea dumetorum
Source: MapMan bin assignment (PLAZA 5.0)

Genes assigned to this bin (16):
DDU407G0108, DDU287G0004, DDU272G0314, DDU893G0010, DDU273G0079, DDU323G0011, DDU506G0079, DDU506G0117, DDU469G0353, DDU272G0276, DDU305G0026, DDU550G0215, DDU363G0006, DDU506G0095, DDU363G0007, DDU338G0002

MapMan bin: Enzyme classification > EC_4 lyases > EC_4.3 carbon-nitrogen lyase
Identifier: 50.4.3
Parent bin: Enzyme classification > EC_4 lyases
